EMBL GEMs Nocardiopsis chromatogenes YIM 90109: Transport, Outer Membrane
Organism: Nocardiopsis chromatogenes YIM 90109
11 reactions and 3 genes.
The model file names no subsystems; reactions are grouped by the subsystem or pathway that their identifiers have in BiGG, VMH, KEGG or MetaCyc, so a group may be only a fragment of its pathway.

1. 3-methylbutanoic acid transport via diffusion (extracellular to periplasm)
   3-Methylbutanoic acid [extracellular space] <=> 3-Methylbutanoic acid [periplasm]
   Genes: WP_017622656.1 or WP_026123184.1

2. 4-Hydroxybenzoate transport (extracellular)
   4-Hydroxybenzoate [extracellular space] <=> 4-Hydroxybenzoate [periplasm]
   Genes: WP_017622656.1 or WP_026123184.1

3. Arsenate transporter (extracellular to periplasm)
   Arsenate [extracellular space] <=> Arsenate [periplasm]
   Genes: WP_017622656.1 or WP_026123184.1

4. Butanol transport via diffusion (extracellular to periplasm)
   Butanol [extracellular space] <=> Butanol [periplasm]
   Genes: WP_017622656.1 or WP_026123184.1

5. Benzyl alcohol transport via diffusion (extraorganism to periplasm)
   Benzyl alcohol [periplasm] <=> Benzyl alcohol [extracellular space]
   Genes: WP_017622656.1 or WP_026123184.1

6. Benzoate transport via diffusion (extracellular to periplasm)
   Benzoate [extracellular space] <=> Benzoate [periplasm]
   Genes: WP_017622656.1 or WP_026123184.1

7. Guanine transport via diffusion (extracellular to periplasm)
   Guanine [extracellular space] <=> Guanine [periplasm]
   Genes: WP_017622656.1 or WP_026123184.1

8. 4-hydroxyphenylacetate transport via diffusion (extracellular to periplasm)
   4-Hydroxyphenylacetate [extracellular space] <=> 4-Hydroxyphenylacetate [periplasm]
   Genes: WP_040726874.1

9. Protoheme transport irreversible out via diffusion (periplasm to extracellular)
   Protoheme [periplasm] => Protoheme [extracellular space]

10. Toluene  outer membrane porin transport
   Toluene [extracellular space] <=> Toluene [periplasm]
   Genes: WP_017622656.1 or WP_026123184.1

11. Vanillate transport via diffusion  extracellular to periplasm
   Vanillate [extracellular space] <=> Vanillate [periplasm]